Cell wall organisation > pectin > homogalacturonan > biosynthesis > methyltransferase (QUA)
Magnolia biondii, MapMan bin assignment (PLAZA 5.0)

Identifier: 21.3.1.1.2
Parent bin: Cell wall organisation > pectin > homogalacturonan > biosynthesis

Genes assigned to this bin (2):
- MBI04_g00310_MAGBIO
- MBI12_g15162_MAGBIO
